Protein biosynthesis > organelle machinery > mitochondrial ribosome > large ribosomal subunit proteome > component mtRPL9
Malus domestica, MapMan bin assignment (PLAZA 5.0)

Identifier: 17.7.1.1.9
Parent bin: Protein biosynthesis > organelle machinery > mitochondrial ribosome > large ribosomal subunit proteome

Genes assigned to this bin (1):
- MD07G1293600
